One subsystem of AGORA2 Enterobacter cloacae ERR2221194, a genome-scale metabolic model of Enterobacter cloacae ERR2221194, version 2.01: 18 reactions and 20 genes.

1. D-Fructose 1-Phosphate D-Glyceraldehyde-3-Phosphate-Lyase, EC 4.1.2.13
   D-Fructose 1-phosphate <=> Dihydroxyacetone phosphate + D-Glyceraldehyde  (cytosol)
   Genes: ERR2221194.contigs.RAST.CDS.3906

2. L-fuculose 1-phosphate aldolase, EC 4.1.2.17
   L-Fuculose 1-phosphate <=> Dihydroxyacetone phosphate + (S)-lactaldehyde  (cytosol)
   Genes: ERR2221194.contigs.RAST.CDS.4057

3. Rhamnulose-1-phosphate aldolase, EC 4.1.2.19
   L-Rhamnulose 1-phosphate <=> Dihydroxyacetone phosphate + (S)-lactaldehyde  (cytosol)
   Genes: ERR2221194.contigs.RAST.CDS.1502

4. L-fucose isomerase, EC 5.3.1.25
   L-fucose <=> L-fuculose  (cytosol)
   Genes: ERR2221194.contigs.RAST.CDS.4063

5. L-fuculokinase, EC 2.7.1.51
   ATP + L-fuculose => ADP + L-Fuculose 1-phosphate + H+  (cytosol)
   Genes: ERR2221194.contigs.RAST.CDS.4064

6. Hexokinase (D-Mannose:ATP), EC 2.7.1.1, 2.7.1.7
   ATP + D-Mannose => ADP + H+ + D-Mannose 6-phosphate  (cytosol)

7. Mannose-6-Phosphate Isomerase, EC 5.3.1.8
   D-Mannose 6-phosphate <=> D-Fructose 6-phosphate  (cytosol)
   Genes: (ERR2221194.contigs.RAST.CDS.847 or ERR2221194.contigs.RAST.CDS.2128) or ERR2221194.contigs.RAST.CDS.3125

8. mannitol-1-phosphate 5-dehydrogenase, EC 1.1.1.17
   D-Mannitol 1-phosphate + NAD+ <=> D-Fructose 6-phosphate + H+ + NADH  (cytosol)
   Genes: ERR2221194.contigs.RAST.CDS.410

9. sorbitol-6-phosphate dehydrogenase, EC 1.1.1.140
   NAD+ + D-Sorbitol 6-phosphate <=> D-Fructose 6-phosphate + H+ + NADH  (cytosol)
   Genes: ERR2221194.contigs.RAST.CDS.807

10. Phosphomannomutase, EC 5.4.2.8
   D-Mannose 1-phosphate <=> D-Mannose 6-phosphate  (cytosol)
   Genes: ERR2221194.contigs.RAST.CDS.2137 or ERR2221194.contigs.RAST.CDS.2129

11. Mannose-1-Phosphate Guanylyltransferase (GDP), EC 2.7.7.22
   GDP + H+ + D-Mannose 1-phosphate => GDP-alpha-D-mannose(2-) + phosphate  (cytosol)
   Genes: ERR2221194.contigs.RAST.CDS.2136 or ERR2221194.contigs.RAST.CDS.2128

12. GDP-D-Mannose Dehydratase, EC 4.2.1.47
   GDP-alpha-D-mannose(2-) => GDP-4-dehydro-6-deoxy-alpha-D-mannose(2-) + H2O  (cytosol)
   Genes: ERR2221194.contigs.RAST.CDS.2124

13. GDP-L-Fucose Synthase, EC 1.1.1.271
   GDP-4-dehydro-6-deoxy-alpha-D-mannose(2-) + H+ + NADPH => GDP-L-fucose(2-) + NADP+  (cytosol)
   Genes: ERR2221194.contigs.RAST.CDS.2125

14. Alpha-galactosidase (EC 3.2.1.22)
   H2O + mannotriose (beta-1,4) <=> D-Galactose + Melibiose  (cytosol)
   Genes: ERR2221194.contigs.RAST.CDS.1510

15. L-rhamnose isomerase, EC 5.3.1.14
   L-Rhamnose <=> L-Rhamnulose  (cytosol)
   Genes: ERR2221194.contigs.RAST.CDS.1501

16. rhamnulokinase, EC 2.7.1.5
   ATP + L-Rhamnulose => ADP + H+ + L-Rhamnulose 1-phosphate  (cytosol)
   Genes: ERR2221194.contigs.RAST.CDS.1500

17. xylose isomerase, EC 5.3.1.5
   D-glucose <=> D-Fructose  (cytosol)
   Genes: ERR2221194.contigs.RAST.CDS.168

18. Hexokinase (D-Fructose:ATP), EC 2.7.1.1, 2.7.1.4
   ATP + D-Fructose => ADP + D-Fructose 6-phosphate + H+  (cytosol)
   Genes: ERR2221194.contigs.RAST.CDS.4287

Genes: ERR2221194.contigs.RAST.CDS.3906, ERR2221194.contigs.RAST.CDS.4063, ERR2221194.contigs.RAST.CDS.4064, ERR2221194.contigs.RAST.CDS.4057, ERR2221194.contigs.RAST.CDS.2125, ERR2221194.contigs.RAST.CDS.2124, ERR2221194.contigs.RAST.CDS.4287, ERR2221194.contigs.RAST.CDS.410, ERR2221194.contigs.RAST.CDS.2136, ERR2221194.contigs.RAST.CDS.2128, ERR2221194.contigs.RAST.CDS.847, ERR2221194.contigs.RAST.CDS.3125, ERR2221194.contigs.RAST.CDS.1510, ERR2221194.contigs.RAST.CDS.2137, ERR2221194.contigs.RAST.CDS.2129, ERR2221194.contigs.RAST.CDS.1501, ERR2221194.contigs.RAST.CDS.1500, ERR2221194.contigs.RAST.CDS.1502, ERR2221194.contigs.RAST.CDS.807, ERR2221194.contigs.RAST.CDS.168

Subsystem: Fructose and mannose metabolism